seleno-amino acid detoxification and volatilization III

Organism: Oryza meridionalis
Source: OmeridionalisCyc enzyme list, placed on PMN pathways by enzyme name (computationally predicted pathway/genome database)

Reaction steps:
1. L-selenocysteine + S-adenosyl-L-methionine => Se-methyl-L-selenocysteine + S-adenosyl-L-homocysteine + H+ (EC 2.1.1.280; RXN-11061)
   enzyme: selenocysteine methyltransferase, encoded by OMERI10G07760
2. Se-methyl-L-selenocysteine + H2O => methaneselenol + pyruvate + ammonium (EC 4.4.1.11; RXN-11063)
   no enzyme is linked to this step in the database

Genes (1): OMERI10G07760

Identifier: PWY-6933
Synonyms: Se volatilization III; Se-amino acid detoxification and volatilization III; selenium volatilization III; seleno-compound volatilization III; dimethyldiselenide biosynthesis; DMeDSe biosynthesis; DMDSe biosynthesis
Pathway class: Seleno-Amino Acid Detoxification
Linked pathways: L-selenocysteine -> seleno-amino acid biosynthesis (plants)
Evidence in the reference record: computational

Summary (from the reference record of this pathway):
General Background Selenium is an essential micronutrient for animals and humans but has not yet been proven to be an essential micronutrient for land plants [PMID 11683552, 16307305]. There is evidence, however, of Chlamydomonas proteins that contains a selenocysteine residue suggesting that algal species might also require Se0 [PMID 17105189, 12110581]. The health requirement of Se0 for humans and animals can be met by crops and forage plants that contain selenocompounds. Helianthus annuus among the oilseed crops was shown to be a good source for this micronutrient [PMID 15012198]. In addition, there is evidence that certain seleno-compounds, including selenomethylselenocysteine, have anti-carcinogenic properties [PMID 21213327, 14748935]. Despite its importance as a micronutrient, higher concentrations of Se0 are toxic to humans, other animals, and plants largely because transporters and enzymes involved in sulfur and sulfo-compound metabolism can often erroneously substitute Se0 for sulfur and can misincorporate seleno-amino acids into proteins [PMID 21913064, 12753978, 16661781]. In general, plants take up both selenate and selenite from soil. A series of reduction steps converts selenate to selenide / hydrogen selenide and this is assimilated into the seleno-amino acids selenocysteine and selenomethionine [PMID 19309459]. In Se accumulator plants, these seleno-amino acids may be modified to create organic seleno-compounds for storage. Seasonal weeds like Silene gallica and Avena sterilis ludoviciana along with perennial weeds like Cirsium arvense employ this strategy and accumulate high amounts of Se0 [PMID 19800657]. Se accumulation can help to protect plants against attacks by prairie dogs, insects, and fungi (see refs in [PMID 21628258]). Other plants, like Arabidopsis thaliana col generate seleno-compounds as well, but rather than storing them, they transform them into less toxic volatile compounds such as dimethyl diselenide (DMDSe) that can then be released from the plants [PMID 10759525]. This process is also called phytovolatilization [PMID 19656903]. While these strategies directly benefit the plants that employ them, they can also be put to use for the phytoremediation of seleniferous soils that contain dangerously high amounts of Se0. Numerous insights into endogenous seleno-compound metabolism in plants have been gained through efforts to engineer plants that show improved selenium phytoremediation abilities [PMID 15005814, 19800657, 19893365, 17445958, 10759525]. About this pathway To reduce the risk of misincorporating selenocysteine into proteins, this compound can be methylated to form the non-coding seleno-amino acid selenomethylselenocysteine. Some Se hyperaccumulating plants may contain very high levels of this compound. In addition Se-non-accumulators and accumulators may also further metabolize selenomethylselenocysteine to produce the volatile dimethyl diselenide. For example, this compound, and not dimethyl selenide appears to be the only seleno-volatile compound produced by the hyperaccumulator Astragalus bisulcatus whereas both are made by Brassica juncea [PMID 14671009]. The exact steps involved in this pathway have not been elucidated. It is possible that a series of reactions involving first a selenium methylselenocysteine selenoxide intermediate and then a methaneseleniol intermediate are required, similar to the enzymatic steps observed for dimethyldisulfide biosynthesis [PMID 16307305]. It is also possible that some of the selenocysteine can be shunted toward dimethyl selenide production if enzymes such as the bacterial thiopurine methyltransferase are found to occur in plants [PMID 12003960, 16307305]. Selenocysteine may also be used to form L-γ-glutamyl-Se-methylselenocysteine as this compound has been seen to accumulate in Arabidopsis over-expressing a selenocysteine methyltransferase enzyme and natively, in the hyperaccumulator Astragalus bisulcatus [PMID 5370015, 16307305].
